Pinene, camphor and geraniol degradation - Alkalihalobacillus sp. LMS39
KEGG pathway alkl00907
Organism: Alkalihalobacillus sp. LMS39 (Prokaryotes > Bacteria > Bacilli > Alkalihalobacillus)
The steps and any description are KEGG's general ones. This genome's genes are matched to them by orthology.
Class: Metabolism > Metabolism of terpenoids and polyketides

Reactions:
  3-Hydroxy-3-(4-methylpent-3-en-1-yl)glutaryl-CoA => 7-Methyl-3-oxo-6-octenoyl-CoA. 3-Hydroxy-3-(4-methylpent-3-en-1-yl)glutaryl-CoA <=> 7-Methyl-3-oxo-6-octenoyl-CoA + Acetate (R08090, EC 4.1.3.4). Catalysed by hydroxymethylglutaryl-CoA lyase: MM271_17950.
  7-Methyl-3-oxo-6-octenoyl-CoA => 5-Methylhex-4-enoyl-CoA. 7-Methyl-3-oxo-6-octenoyl-CoA + CoA <=> 5-Methylhex-4-enoyl-CoA + Acetyl-CoA (R08091, EC 2.3.1.16). Catalysed by acetyl-CoA acyltransferase: MM271_21350, MM271_15790.
  (2E)-5-Methylhexa-2,4-dienoyl-CoA => 3-Hydroxy-5-methylhex-4-enoyl-CoA. (2E)-5-Methylhexa-2,4-dienoyl-CoA + H2O <=> 3-Hydroxy-5-methylhex-4-enoyl-CoA (R08093, EC 4.2.1.17). Catalysed by enoyl-CoA hydratase: MM271_14565.
  5-Methyl-3-oxo-4-hexenoyl-CoA => 3-Methylcrotonyl-CoA. 5-Methyl-3-oxo-4-hexenoyl-CoA + CoA <=> 3-Methylcrotonyl-CoA + Acetyl-CoA (R08095, EC 2.3.1.16). Catalysed by acetyl-CoA acyltransferase: MM271_21350, MM271_15790.
  cis-2-Methyl-5-isopropylhexa-2,5-dienoyl-CoA => 3-Hydroxy-2,6-dimethyl-5-methylene-heptanoyl-CoA. cis-2-Methyl-5-isopropylhexa-2,5-dienoyl-CoA + H2O <=> 3-Hydroxy-2,6-dimethyl-5-methylene-heptanoyl-CoA (R06411, EC 4.2.1.17). Catalysed by enoyl-CoA hydratase: MM271_14565.
  trans-2-Methyl-5-isopropylhexa-2,5-dienoyl-CoA => 3-Hydroxy-2,6-dimethyl-5-methylene-heptanoyl-CoA. trans-2-Methyl-5-isopropylhexa-2,5-dienoyl-CoA + H2O <=> 3-Hydroxy-2,6-dimethyl-5-methylene-heptanoyl-CoA (R06412, EC 4.2.1.17). Catalysed by enoyl-CoA hydratase: MM271_14565.
